S-adenosyl-L-methionine biosynthesis in Phytoactinopolyspora halotolerans

Class: Amino-acid biosynthesis. Proteins placed by automatic annotation (unreviewed entries).

Sub-pathway: S-adenosyl-L-methionine from L-methionine
Step 1 of 1: methionine adenosyltransferase (EC 2.5.1.6). Genes: metK (G1H10_16340, A0A6L9S9M6), metK (G1H10_28225, A0A6L9SHZ1)
  L-methionine + ATP + H2O = S-adenosyl-L-methionine + phosphate + diphosphate [RHEA:21080]
